Molybdopterin biosynthesis in Pseudogymnoascus destructans 20631-21

Class: Cofactor biosynthesis. Proteins placed by automatic annotation (unreviewed entries).

Member: molybdopterin molybdotransferase (EC 2.10.1.1); molybdopterin adenylyltransferase (EC 2.7.7.75). Genes: GMDG_04088 (L8G9S7)
  adenylyl-molybdopterin + molybdate = Mo-molybdopterin + AMP + H(+) [RHEA:35047]
  molybdopterin + ATP + H(+) = adenylyl-molybdopterin + diphosphate [RHEA:31331]
Member: molybdopterin-synthase adenylyltransferase (EC 2.7.7.80); molybdopterin synthase sulfurtransferase (EC 2.8.1.11). Genes: uba4 (GMDG_05278, L8FNL5)
  [molybdopterin-synthase sulfur-carrier protein]-C-terminal Gly-Gly + ATP + H(+) = [molybdopterin-synthase sulfur-carrier protein]-C-terminal Gly-Gly-AMP + diphosphate [RHEA:43616]
  [molybdopterin-synthase sulfur-carrier protein]-C-terminal Gly-Gly-AMP + S-sulfanyl-L-cysteinyl-[cysteine desulfurase] + AH2 = [molybdopterin-synthase sulfur-carrier protein]-C-terminal-Gly-aminoethanethioate + L-cysteinyl-[cysteine desulfurase] + A + AMP + 2 H(+) [RHEA:48612]
Member: GTP 3',8-cyclase (EC 4.1.99.22). Genes: GMDG_06042 (L8FRU8)
  GTP + AH2 + S-adenosyl-L-methionine = (8S)-3',8-cyclo-7,8-dihydroguanosine 5'-triphosphate + 5'-deoxyadenosine + L-methionine + A + H(+) [RHEA:49576]
Member: cyclic pyranopterin monophosphate synthase (EC 4.6.1.17). Genes: GMDG_06043 (L8FQP4)
  (8S)-3',8-cyclo-7,8-dihydroguanosine 5'-triphosphate = cyclic pyranopterin phosphate + diphosphate [RHEA:49580]
Other members. Genes: cnxG (GMDG_01623, L8FX34)
